A KEGG organism pathway
Organism: Ursus arctos (brown bear) (Eukaryotes > Animals > Mammals > Carnivora)
Derived from the reference map by orthology, which does not show that the pathway is active here.

## Genes
* B3GNT2 (113245108): N-acetyllactosaminide beta-1,3-N-acetylglucosaminyltransferase 2 [K00741; EC 2.4.1.149]
* FUT8 (113246342): alpha-(1,6)-fucosyltransferase isoform X2 [K00717; EC 2.4.1.68]
* B4GALT3 (113246729): beta-1,4-galactosyltransferase 3 [K07968; EC 2.4.1.90, 2.4.1.38, 2.4.1.-]
* 113247273: beta-1,4-galactosyltransferase 3-like [K07968; EC 2.4.1.90, 2.4.1.38, 2.4.1.-]
* B3GNT7 (113250356): UDP-GlcNAc:betaGal beta-1,3-N-acetylglucosaminyltransferase 7 [K09664; EC 2.4.1.-]
* CHST4 (113251711): carbohydrate sulfotransferase 4 [K04746; EC 2.8.2.-]
* B4GALT4 (113251830): beta-1,4-galactosyltransferase 4 [K07969; EC 2.4.1.90, 2.4.1.275, 2.4.1.-]
* ST3GAL2 (113252473): CMP-N-acetylneuraminate-beta-galactosamide- alpha-2,3-sialyltransferase 2 [K03368; EC 2.4.3.2, 2.4.3.4]
* 113252502: carbohydrate 6-sulfotransferase 6 [K09671; EC 2.8.2.-]
* ST3GAL1 (113252698): CMP-N-acetylneuraminate-beta-galactosamide- alpha-2,3-sialyltransferase 1 isoform X1 [K00780; EC 2.4.3.2, 2.4.3.4]
* CHST2 (113254027): carbohydrate sulfotransferase 2 [K04745; EC 2.8.2.-]
* B4GALT2 (113254774): beta-1,4-galactosyltransferase 2 isoform X1 [K07967; EC 2.4.1.22, 2.4.1.90, 2.4.1.38, 2.4.1.-]
* ST3GAL3 (113254779): CMP-N-acetylneuraminate-beta-1,4-galactoside alpha-2,3-sialyltransferase isoform X1 [K00781; EC 2.4.3.6]
* B4GALT1 (113260528): beta-1,4-galactosyltransferase 1 [K07966; EC 2.4.1.22, 2.4.1.90, 2.4.1.38, 2.4.1.-]
* CHST1 (113265001): carbohydrate sulfotransferase 1 [K01022; EC 2.8.2.21]

Name of this pathway: Glycosaminoglycan biosynthesis - keratan sulfate - Ursus arctos (brown bear)
KEGG pathway uah00533
Class: Metabolism > Glycan biosynthesis and metabolism

Keratan sulfate (KS) is a glycosaminoglycan with the basic disaccharide unit of N-acetyllactosamine, Gal(b1-4)GlcNAc(b1-3), with sulfate esters at C-6 of GlcNAc and Gal residues. There are two types of KS distinguished by the protein linkage: type I for N-linked via the N-glycan core structure and type II for O-linked via the O-glycan core 2 structure.

## Related pathways
* N-Glycan biosynthesis; Mucin type O-glycan biosynthesis
